# Porphyrin metabolism - Methylovulum psychrotolerans
KEGG pathway mpsy00860
Organism: Methylovulum psychrotolerans (Prokaryotes > Bacteria > other Gammaproteobacteria > Methylovulum)
Projected from a reference pathway through KEGG orthologs, so not all of it need apply to this organism.
Class: Metabolism > Metabolism of cofactors and vitamins

[Heme biosynthesis, plants and bacteria, glutamate => heme (module M00121, complete in this genome)]
Step 1: L-Glutamate => L-Glutamyl-tRNA(Glu). tRNA(Glu) + L-Glutamate + ATP <=> L-Glutamyl-tRNA(Glu) + Diphosphate + AMP (R05578, EC 6.1.1.17). Catalysed by glutamyl-tRNA synthetase: CEK71_14190.
Step 2: L-Glutamyl-tRNA(Glu) => (S)-4-Amino-5-oxopentanoate. L-Glutamyl-tRNA(Glu) + NADPH + H+ <=> (S)-4-Amino-5-oxopentanoate + tRNA(Glu) + NADP+ (R04109, EC 1.2.1.70). Catalysed by glutamyl-tRNA reductase: CEK71_19860.
Step 3: (S)-4-Amino-5-oxopentanoate => 5-Aminolevulinate. 5-Aminolevulinate <=> (S)-4-Amino-5-oxopentanoate (R02272, EC 5.4.3.8). Catalysed by glutamate-1-semialdehyde 2,1-aminomutase: hemL (CEK71_10560).
Step 4: 5-Aminolevulinate => Porphobilinogen. 2 5-Aminolevulinate <=> Porphobilinogen + 2 H2O (R00036, EC 4.2.1.24). Catalysed by porphobilinogen synthase: CEK71_15160.
Step 5: Porphobilinogen => Hydroxymethylbilane. 4 Porphobilinogen + H2O <=> Hydroxymethylbilane + 4 Ammonia (R00084, EC 2.5.1.61). Catalysed by hydroxymethylbilane synthase: CEK71_07280.
Step 6: Hydroxymethylbilane => Uroporphyrinogen III. Hydroxymethylbilane <=> Uroporphyrinogen III + H2O (R03165, EC 4.2.1.75). Catalysed by uroporphyrinogen-III synthase: CEK71_07275.
Step 7: Uroporphyrinogen III => Coproporphyrinogen III. Uroporphyrinogen III <=> Coproporphyrinogen III + 4 CO2 (R03197, EC 4.1.1.37). Catalysed by uroporphyrinogen decarboxylase: CEK71_19120, CEK71_16220.
Step 8: Coproporphyrinogen III => Protoporphyrinogen IX. Coproporphyrinogen III + Oxygen <=> Protoporphyrinogen IX + 2 CO2 + 2 H2O (R03220, EC 1.3.3.3). Catalysed by coproporphyrinogen III oxidase: CEK71_08895.
Step 9: Protoporphyrinogen IX => Protoporphyrin. Protoporphyrinogen IX + 3 Acceptor <=> Protoporphyrin + 3 Reduced acceptor (R12605, EC 1.3.99.-). Catalysed by protoporphyrinogen IX oxidase: CEK71_18435.
Step 10: Protoporphyrin => Heme. Protoporphyrin + Fe2+ <=> Heme + 2 H+ (R00310, EC 4.98.1.1). Catalysed by protoporphyrin/coproporphyrin ferrochelatase: CEK71_12250.

[Cobalamin biosynthesis, cobyrinate a,c-diamide => cobalamin (module M00122, complete in this genome)]
Step 1: Cob(II)yrinate a,c diamide => Adenosyl cobyrinate a,c diamide. 2 ATP + 2 Cob(II)yrinate a,c diamide + [Reduced NADPH---hemoprotein reductase] <=> 2 Triphosphate + 2 Adenosyl cobyrinate a,c diamide + [Oxidized NADPH---hemoprotein reductase] (R12184, EC 2.5.1.17). Catalysed by cob(I)alamin adenosyltransferase: cobO (CEK71_08740).
Step 2: Adenosyl cobyrinate a,c diamide => Adenosyl cobyrinate hexaamide. Adenosyl cobyrinate a,c diamide + 4 L-Glutamine + 4 ATP + 4 H2O <=> Adenosyl cobyrinate hexaamide + 4 L-Glutamate + 4 Orthophosphate + 4 ADP (R05225, EC 6.3.5.10). Catalysed by adenosylcobyric acid synthase: CEK71_11400.
Step 3: Adenosyl cobyrinate hexaamide => Adenosyl cobinamide. ATP + Adenosyl cobyrinate hexaamide + (R)-1-Aminopropan-2-ol <=> ADP + Orthophosphate + Adenosyl cobinamide (R07302, EC 6.3.1.10). Catalysed by adenosylcobinamide-phosphate synthase: cobD (CEK71_11405).
Step 4: Adenosyl cobinamide => Adenosyl cobinamide phosphate. Adenosyl cobinamide + ATP <=> Adenosyl cobinamide phosphate + ADP (R05221, EC 2.7.1.156). Catalysed by adenosylcobinamide kinase / adenosylcobinamide-phosphate guanylyltransferase: CEK71_15495. Alternatively: Adenosyl cobinamide + GTP <=> Adenosyl cobinamide phosphate + GDP (R06558, EC 2.7.1.156). Catalysed by adenosylcobinamide kinase / adenosylcobinamide-phosphate guanylyltransferase: CEK71_15495.
- Alternative to steps 3-4: Adenosyl cobyrinate hexaamide => Adenosyl cobinamide phosphate. Adenosyl cobyrinate hexaamide + D-1-Aminopropan-2-ol O-phosphate + ATP <=> Adenosyl cobinamide phosphate + ADP + Orthophosphate (R06529, EC 6.3.1.10). Catalysed by adenosylcobinamide-phosphate synthase: cobD.
Step 5: Adenosyl cobinamide phosphate => Adenosine-GDP-cobinamide. Adenosyl cobinamide phosphate + GTP <=> Adenosine-GDP-cobinamide + Diphosphate (R05222, EC 2.7.7.62). Catalysed by adenosylcobinamide kinase / adenosylcobinamide-phosphate guanylyltransferase: CEK71_15495.
Step 6: New starting compound: Dimethylbenzimidazole => N1-(5-Phospho-alpha-D-ribosyl)-5,6-dimethylbenzimidazole. Nicotinate D-ribonucleotide + Dimethylbenzimidazole <=> Nicotinate + N1-(5-Phospho-alpha-D-ribosyl)-5,6-dimethylbenzimidazole + H+ (R04148, EC 2.4.2.21). Catalysed by nicotinate-nucleotide--dimethylbenzimidazole phosphoribosyltransferase: cobT (CEK71_07160).
Step 7: N1-(5-Phospho-alpha-D-ribosyl)-5,6-dimethylbenzimidazole => alpha-Ribazole. N1-(5-Phospho-alpha-D-ribosyl)-5,6-dimethylbenzimidazole + H2O <=> alpha-Ribazole + Orthophosphate (R04594, EC 3.1.3.73). Catalysed by alpha-ribazole phosphatase: CEK71_15490.
Step 8: Adenosine-GDP-cobinamide + alpha-Ribazole => Cobamide coenzyme. Cobamide coenzyme + GMP <=> Adenosine-GDP-cobinamide + alpha-Ribazole (R05223, EC 2.7.8.26). Catalysed by adenosylcobinamide-GDP ribazoletransferase: cobS (CEK71_15485).

[Siroheme biosynthesis, glutamyl-tRNA => siroheme (module M00846, complete in this genome)]
Step 1: L-Glutamyl-tRNA(Glu) => (S)-4-Amino-5-oxopentanoate. Reaction R04109 (CEK71_19860), as in step 2 of module M00121.
Step 2: (S)-4-Amino-5-oxopentanoate => 5-Aminolevulinate. Reaction R02272 (hemL), as in step 3 of module M00121.
Step 3: 5-Aminolevulinate => Porphobilinogen. Reaction R00036 (CEK71_15160), as in step 4 of module M00121.
Step 4: Porphobilinogen => Hydroxymethylbilane. Reaction R00084 (CEK71_07280), as in step 5 of module M00121.
Step 5: Hydroxymethylbilane => Uroporphyrinogen III. Reaction R03165 (CEK71_07275), as in step 6 of module M00121.
Step 6: Uroporphyrinogen III => Precorrin 2. 2 S-Adenosyl-L-methionine + Uroporphyrinogen III <=> 2 S-Adenosyl-L-homocysteine + Precorrin 2 (R03194, EC 2.1.1.107). Catalysed by uroporphyrin-III C-methyltransferase / precorrin-2 dehydrogenase / sirohydrochlorin ferrochelatase: cobA (CEK71_00320); uroporphyrin-III C-methyltransferase: CEK71_07270.
Step 7: Precorrin 2 => Sirohydrochlorin. Precorrin 2 + NAD+ <=> Sirohydrochlorin + NADH + H+ (R03947, EC 1.3.1.76). Catalysed by uroporphyrin-III C-methyltransferase / precorrin-2 dehydrogenase / sirohydrochlorin ferrochelatase: cobA.
Step 8: Sirohydrochlorin => Siroheme. Siroheme + 2 H+ <=> Fe2+ + Sirohydrochlorin (R02864, EC 4.99.1.4). Catalysed by uroporphyrin-III C-methyltransferase / precorrin-2 dehydrogenase / sirohydrochlorin ferrochelatase: cobA.

[Cobalamin biosynthesis, anaerobic, uroporphyrinogen III => sirohydrochlorin => cobyrinate a,c-diamide (module M00924, partly present)]
Step 1: Uroporphyrinogen III => Precorrin 2. Reaction R03194 (cobA, CEK71_07270), as in step 6 of module M00846.
Step 2: Precorrin 2 => Sirohydrochlorin. Reaction R03947 (cobA), as in step 7 of module M00846.
Step 3: Sirohydrochlorin => Cobalt-sirohydrochlorin. Reaction R05807. No gene is listed for this step.
Step 4: Cobalt-sirohydrochlorin => Cobalt-factor III. Cobalt-sirohydrochlorin + S-Adenosyl-L-methionine <=> Cobalt-factor III + S-Adenosyl-L-homocysteine (R05808, EC 2.1.1.151). Catalysed by precorrin-2/cobalt-factor-2 C20-methyltransferase: cobI (CEK71_11365).
Step 5: Cobalt-factor III => Cobalt-precorrin 4. Reaction R11580. No gene is listed for this step.
Step 6: Cobalt-precorrin 4 => Cobalt-precorrin 5A. Cobalt-precorrin 4 + S-Adenosyl-L-methionine <=> Cobalt-precorrin 5A + S-Adenosyl-L-homocysteine (R05810, EC 2.1.1.271). Catalysed by precorrin-4/cobalt-precorrin-4 C11-methyltransferase: cobM (CEK71_11370).
Step 7: Cobalt-precorrin 5A => Cobalt-precorrin 5B. Cobalt-precorrin 5A + H2O <=> Cobalt-precorrin 5B + Acetaldehyde (R07772, EC 3.7.1.12). Catalysed by cobalt-precorrin 5A hydrolase: CEK71_11375.
Step 8: Cobalt-precorrin 5B => Cobalt-precorrin 6. Cobalt-precorrin 5B + S-Adenosyl-L-methionine <=> Cobalt-precorrin 6 + S-Adenosyl-L-homocysteine (R07773, EC 2.1.1.195). Catalysed by cobalt-precorrin-5B (C1)-methyltransferase: cbiD (CEK71_11360).
Step 9: Cobalt-precorrin 6 => Cobalt-dihydro-precorrin 6. Reaction R05812. No gene is listed for this step.
Step 10: Cobalt-dihydro-precorrin 6 => Cobalt-precorrin 7. Reaction R07774. No gene is listed for this step.
Step 11: Cobalt-precorrin 7 => Cobalt-precorrin 8. Cobalt-precorrin 7 + S-Adenosyl-L-methionine <=> Cobalt-precorrin 8 + S-Adenosyl-L-homocysteine (R07775, EC 2.1.1.289). Catalysed by cobalt-precorrin-7 (C5)-methyltransferase: cbiE (CEK71_11350).
Step 12: Cobalt-precorrin 8 <=> Cobyrinate (R05814, EC 5.4.99.60). Catalysed by precorrin-8X/cobalt-precorrin-8 methylmutase: CEK71_11355.
Step 13: Cobyrinate => Cob(II)yrinate a,c diamide. Cobyrinate + 2 L-Glutamine + 2 ATP + 2 H2O <=> Cob(II)yrinate a,c diamide + 2 L-Glutamate + 2 ADP + 2 Orthophosphate (R05815, EC 6.3.5.11). Catalysed by cobyrinic acid a,c-diamide synthase: CEK71_11390.

[Further reactions]
- Precorrin 2 => Precorrin 3A. S-Adenosyl-L-methionine + Precorrin 2 <=> S-Adenosyl-L-homocysteine + Precorrin 3A + H+ (R03948, EC 2.1.1.130). Catalysed by precorrin-2/cobalt-factor-2 C20-methyltransferase: cobI.
- Precorrin 4 => Precorrin 5. S-Adenosyl-L-methionine + Precorrin 4 <=> S-Adenosyl-L-homocysteine + Precorrin 5 (R05181, EC 2.1.1.133). Catalysed by precorrin-4/cobalt-precorrin-4 C11-methyltransferase: cobM.
- Precorrin 8X <=> Hydrogenobyrinate (R05177, EC 5.4.99.61). Catalysed by precorrin-8X/cobalt-precorrin-8 methylmutase: CEK71_11355.
- Hydrogenobyrinate => Hydrogenobyrinate a,c diamide. Hydrogenobyrinate + 2 L-Glutamine + 2 ATP + 2 H2O <=> Hydrogenobyrinate a,c diamide + 2 Orthophosphate + 2 L-Glutamate + 2 ADP (R05224, EC 6.3.5.9). Catalysed by cobyrinic acid a,c-diamide synthase: CEK71_11390.
- Hydrogenobyrinate a,c diamide => Cob(II)yrinate a,c diamide. Hydrogenobyrinate a,c diamide + Cobalt ion + ATP + H2O <=> Cob(II)yrinate a,c diamide + Orthophosphate + ADP + H+ (R05227, EC 6.6.1.2). Catalysed by cobaltochelatase CobN: CEK71_11340.
- Coproporphyrin III => Fe-coproporphyrin III. Fe-coproporphyrin III + 2 H+ <=> Coproporphyrin III + Fe2+ (R11329, EC 4.99.1.9). Catalysed by protoporphyrin/coproporphyrin ferrochelatase: CEK71_12250.
- Siroheme => 12,18-Didecarboxysiroheme. Siroheme <=> 12,18-Didecarboxysiroheme + 2 CO2 (R12000, EC 4.1.1.111). Catalysed by siroheme decarboxylase: CEK71_13010, CEK71_13015, CEK71_13020.
- Cob(I)yrinate a,c diamide => Adenosyl cobyrinate a,c diamide. Cob(I)yrinate a,c diamide + ATP <=> Adenosyl cobyrinate a,c diamide + Triphosphate (R05220, EC 2.5.1.17). Catalysed by cob(I)alamin adenosyltransferase: cobO.
- Uroporphyrinogen I => Coproporphyrinogen I. Uroporphyrinogen I <=> Coproporphyrinogen I + 4 CO2 (R04972, EC 4.1.1.37). Catalysed by uroporphyrinogen decarboxylase: CEK71_19120, CEK71_16220.
- Protoporphyrin => Magnesium protoporphyrin. ATP + Protoporphyrin + Magnesium cation + H2O <=> ADP + Orthophosphate + Magnesium protoporphyrin + 2 H+ (R03877, EC 6.6.1.1). Catalysed by magnesium chelatase subunit D: CEK71_11345.
- 13(1)-Oxo-magnesium-protoporphyrin IX 13-monomethyl ester => Divinylprotochlorophyllide. 13(1)-Oxo-magnesium-protoporphyrin IX 13-monomethyl ester + S-Adenosyl-L-methionine <=> Divinylprotochlorophyllide + 5'-Deoxyadenosine + L-Methionine (R06270, EC 1.21.98.3). Catalysed by anaerobic magnesium-protoporphyrin IX monomethyl ester cyclase: bchE (CEK71_10670).
- 13(1)-Hydroxy-magnesium-protoporphyrin IX 13-monomethyl ester => 13(1)-Oxo-magnesium-protoporphyrin IX 13-monomethyl ester. 13(1)-Hydroxy-magnesium-protoporphyrin IX 13-monomethyl ester + S-Adenosyl-L-methionine <=> 13(1)-Oxo-magnesium-protoporphyrin IX 13-monomethyl ester + 5'-Deoxyadenosine + L-Methionine (R06269, EC 1.21.98.3). Catalysed by anaerobic magnesium-protoporphyrin IX monomethyl ester cyclase: bchE.
- Magnesium protoporphyrin monomethyl ester => 13(1)-Hydroxy-magnesium-protoporphyrin IX 13-monomethyl ester. Magnesium protoporphyrin monomethyl ester + S-Adenosyl-L-methionine + H2O <=> 13(1)-Hydroxy-magnesium-protoporphyrin IX 13-monomethyl ester + 5'-Deoxyadenosine + L-Methionine (R06268, EC 1.21.98.3). Catalysed by anaerobic magnesium-protoporphyrin IX monomethyl ester cyclase: bchE.
- Fe2+ => Fe3+. Oxygen + 4 Fe2+ + 4 H+ <=> 4 Fe3+ + 2 H2O (R00078, EC 1.16.3.1). Catalysed by bacterioferritin: bfr (CEK71_05525), CEK71_18525.
- Heme => Heme O. Heme + H2O + trans,trans-Farnesyl diphosphate <=> Heme O + Diphosphate (R07411, EC 2.5.1.141). Catalysed by heme o synthase: CEK71_11500.
- Heme O => Heme A. Heme O + H2O + 2 Acceptor <=> Heme A + 2 Reduced acceptor (R07412, EC 1.17.99.9). Catalysed by heme a synthase: CEK71_12160.
- Cob(I)alamin => Cobamide coenzyme. ATP + Cob(I)alamin <=> Triphosphate + Cobamide coenzyme (R01492, EC 2.5.1.17). Catalysed by cob(I)alamin adenosyltransferase: cobO.
- L-Threonine O-3-phosphate => D-1-Aminopropan-2-ol O-phosphate. L-Threonine O-3-phosphate <=> D-1-Aminopropan-2-ol O-phosphate + CO2 (R06530, EC 4.1.1.81). Catalysed by threonine-phosphate decarboxylase: CEK71_11395.
- Cobinamide => Adenosyl cobinamide. ATP + Cobinamide <=> Triphosphate + Adenosyl cobinamide (R07268, EC 2.5.1.17). Catalysed by cob(I)alamin adenosyltransferase: cobO.

[Other genes on the map]
- [EC:6.6.1.1]

[Modules complete in this genome]
- Heme biosynthesis, plants and bacteria, glutamate => heme (M00121)
- Cobalamin biosynthesis, cobyrinate a,c-diamide => cobalamin (M00122)
- Siroheme biosynthesis, glutamyl-tRNA => siroheme (M00846)
